Viral life cycle - HIV-1 - Myroides albus
KEGG pathway mals03250
Organism: Myroides albus (Prokaryotes > Bacteria > Bacteroidota > Myroides)
The steps and any description are KEGG's general ones. This genome's genes are matched to them by orthology.
Class: Genetic Information Processing > Information processing in viruses

## Genes
  NWE55_11510: peptidylprolyl isomerase [K03767; EC 5.2.1.8]
